# Protein export - Janibacter melonis
KEGG pathway jme03060
Organism: Janibacter melonis (Prokaryotes > Bacteria > Actinomycetota > Janibacter)
Genes are placed on KEGG's reference pathway by orthology. The organism may not use every step.
Class: Genetic Information Processing > Folding, sorting and degradation

[Genes]
  secY (EEW87_011785): preprotein translocase subunit SecY [K03076]
  secE (EEW87_011975): preprotein translocase subunit SecE [K03073]
  secG (EEW87_007005): preprotein translocase subunit SecG [K03075]
  secD (EEW87_007830): protein translocase subunit SecD [K03072]
  secF (EEW87_007825): protein translocase subunit SecF [K03074]
  yajC (EEW87_007835): preprotein translocase subunit YajC [K03210]
  yidC (EEW87_015295): membrane protein insertase YidC [K03217]
  secA (EEW87_004085): preprotein translocase subunit SecA [K03070; EC 7.4.2.8]
  EEW87_009960: signal recognition particle protein [K03106; EC 3.6.5.4]
  ffs (EEW87_002140): signal recognition particle sRNA small type [K01983]
  ftsY (EEW87_009995): signal recognition particle-docking protein FtsY [K03110]
  EEW87_008540: hypothetical protein [K01551; EC 7.3.2.7, 7.3.-.-]
  tatA (EEW87_007425): twin-arginine translocase TatA/TatE family subunit [K03116]
  EEW87_011320: hypothetical protein [K03117]
  tatC (EEW87_007430): twin-arginine translocase subunit TatC [K03118]
  lepB (EEW87_009890): signal peptidase I [K03100; EC 3.4.21.89]
  lepB (EEW87_009895): signal peptidase I [K03100; EC 3.4.21.89]
  lspA (EEW87_009015): signal peptidase II [K03101; EC 3.4.23.36]
  EEW87_005305: signal peptidase I [K13280; EC 3.4.21.89]
